Clusters of the STRING functional association network
Organism: Equus caballus

Proteasome: PSMC1, PSMB4, PSMD1, PSMA4, PSMD3, PSMA3, PSMA5, PSMB10, PSMD12, F6PQ40_HORSE, PSMA8, PSMD11, PSMB6, PSMB9, PSMB5, PSME2, PSMB8, PSMD7, PSMA2, PSMB2, PSMB1, PSMA6, PSMD2, USP14, PSMB7, PSMC3, PSMC5, PSMC2, PSMC4, PSMC6, PSMA7, PSMD4, PSMD13, PSME1, PSMD6, PSMA1
Cellular response to interleukin-15, and interleukin-2 binding: IL2, IL2RB, IL15, IL2RA, IL15RA, IL2RG
Proteasome: PSMC1, PSMB4, PSMD1, PSMA4, PSMD3, PSMA3, PSMA5, PSMD12, PSMD11, PSMB6, PSMB5, PSMD7, PSMA2, PSMB2, PSMB1, PSMA6, PSMD2, USP14, PSMB7, PSMC3, PSMC5, PSMC2, PSMC4, PSMC6, PSMA7, PSMD4, PSMD13, PSMD6, PSMA1
interleukin-6 receptor complex, and IL-6-type cytokine receptor ligand interactions: IL11, IL6, LIFR, IL6R, IL6ST, LIF, CTF1
interleukin-12 receptor binding, and interleukin-23 complex: IL12B, IL12RB2, IL23R, IL12RB1, IL23A, IL12A
Mixed, incl. Regulation of IFNG signaling, and Transcription factor STAT: PTPN2, SOCS3, IFNB1, STAT6, IFNGR1, JAK2, IFNAR1, IRF3, JAK1, CGAS, TYK2, STAT2, STAT4, IRF9, CREBBP, SOCS1, ENSECAP00000029579, IFNG, STAT1, STAT5B, STAT3, STAT5A, JAK3, IRF7, IFNAR2, LOC100147174, IFNGR2
Proteasome regulatory particle: PSMC1, PSMD1, PSMD3, PSMD12, PSMD11, PSMD7, PSMD2, PSMC3, PSMC5, PSMC2, PSMC4, PSMD4, PSMD13, PSMD6
Regulation of IFNG signaling, and STAT transcription factor, coiled coil: PTPN2, SOCS3, STAT6, IFNGR1, JAK2, IFNAR1, JAK1, TYK2, STAT2, STAT4, IRF9, SOCS1, IFNG, STAT1, STAT5B, STAT3, STAT5A, JAK3, IFNAR2, LOC100147174, IFNGR2
STAT transcription factor, coiled coil, and JAK, FERM F2 lobe domain: PTPN2, SOCS3, STAT6, JAK2, TYK2, STAT2, STAT4, IRF9, SOCS1, STAT1, STAT5B, STAT3, STAT5A, JAK3
Growth hormone receptor signaling pathway via JAK-STAT, and PTK6 Activates STAT3: SOCS3, JAK2, TYK2, SOCS1, STAT5B, STAT3, STAT5A
Proteasome regulatory particle, lid subcomplex, and Proteasome-activating activity: PSMD3, PSMD12, PSMD11, PSMD7, PSMC3, PSMC2, PSMD13, PSMD6
Interferon receptor activity, and Regulation of IFNG signaling: IFNGR1, IFNAR1, JAK1, IFNG, IFNAR2, IFNGR2
TICAM1-dependent activation of IRF3/IRF7, and KIX domain: IFNB1, IRF3, CGAS, CREBBP, IRF7
Growth hormone/erythropoietin receptor, ligand binding, and Somatotropin/prolactin: PRL, THPO, CSF3, GH1, PRLR, CSF3R, MPL, GHR
Interleukin-20 family signaling: LOC100629870, LOC100071430, IL28B, IL10RB, IL20RA, IL10, IL24, IFNLR1, IL10RA, IL22RA1, IL22, LOC100147106, IL20, IL19, IL26, NCK1
Interleukin-10 family, and interleukin-20 binding: IL10RB, IL20RA, IL10, IL24, IL10RA, IL22RA1, IL22, IL20, IL19, IL26, NCK1
Interleukin-10 signaling, and interleukin-20 binding: IL10RB, IL10, IL10RA, IL22RA1, IL22
Interleukin-28A: LOC100629870, LOC100071430, IL28B, IFNLR1, LOC100147106
Granulocyte macrophage colony-stimulating factor receptor complex, and Short hematopoietin receptor, family 2, conserved site: CSF2, IL5, CSF2RB, LOC102148014, IL5RA
Interleukin-27 signaling: CLCF1, IL27RA, EBI3, CRLF1, IL27
Interleukin-17, and SEFIR domain: IL17RB, IL17B, MAP3K21, IL17RC, IL17RE, IL17RA, IL25, ENSECAP00000031813, IL17A, IL17F, IL17C, IL17RD
Interleukin-17, and Interleukin 17 receptor D: IL17RB, IL17B, IL17RC, IL17RA, IL25, IL17A, IL17F
Chemokine receptors bind chemokines: ACKR3, CCR5, CCR2, CCR3, CCR1, XCR1, CXCR6, CCR9, CXCR4, CCR8, CX3CR1, CCR7, CCR4, CXCR2, LOC100058291, CCL20, CCL28, CXCL13, CXCL11, LOC100630489, PPBP, CXCL6, CXCL10, LOC111770212, LOC100063059, CXCL8, CXCL16, CCL25, ACKR4, CCL26, CXCR3, CCL8, CCL2, CCL14, CCL5, CCR10, CCL24, CCL27, CCL16, CCL17, CCL13, CCL1, CCR6, CX3CL1, CXCL1, LOC111770210, CCL22, CXCL14, XCL1, CCL4, CCL3, CXCL12
Chemokine receptors bind chemokines: ACKR3, CCR5, CCR2, CCR3, CCR1, CXCR6, CCR9, CXCR4, CX3CR1, CCR7, CCR4, CXCR2, LOC100058291, CCL20, CCL28, CXCL13, CXCL11, LOC100630489, PPBP, CXCL6, CXCL10, LOC111770212, LOC100063059, CXCL8, CXCL16, CCL25, ACKR4, CCL26, CXCR3, CCL8, CCL2, CCL14, CCL5, CCR10, CCL24, CCL27, CCL16, CCL13, CCR6, CX3CL1, CXCL1, LOC111770210, CCL22, CXCL14, CCL4, CCL3, CXCL12
Chemokine receptors bind chemokines: ACKR3, CCR5, CCR2, CCR1, CXCR6, CCR9, CXCR4, CX3CR1, CCR7, CCR4, CXCR2, LOC100058291, CCL20, CXCL13, CXCL11, LOC100630489, CXCL6, CXCL10, LOC111770212, LOC100063059, CXCL8, CXCL16, CCL25, ACKR4, CXCR3, CCL8, CCL2, CCL14, CCL5, CCL16, CCR6, CX3CL1, CXCL1, CCL22, CCL4, CCL3, CXCL12
Chemokine receptors bind chemokines: ACKR3, CCR5, CCR2, CCR1, CXCR6, CCR9, CXCR4, CX3CR1, CCR7, CCR4, CCL20, CXCL13, CXCL11, LOC100630489, CXCL10, LOC111770212, LOC100063059, CXCL16, CCL25, ACKR4, CXCR3, CCL8, CCL2, CCL14, CCL5, CCL16, CCR6, CX3CL1, CCL22, CCL4, CCL3, CXCL12
Chemokine receptors bind chemokines: ACKR3, CCR5, CCR2, CCR1, CCR9, CXCR4, CCR7, CCR4, CCL20, CXCL13, CXCL11, LOC100630489, CXCL10, LOC111770212, LOC100063059, CCL25, ACKR4, CXCR3, CCL8, CCL2, CCL14, CCL5, CCR6, CCL22, CCL4, CCL3, CXCL12
Chemokine receptors bind chemokines: CCR5, CCR2, CCR1, CCR4, CCL20, CXCL11, LOC100630489, CXCL10, CXCR3, CCL8, CCL2, CCL14, CCL5, CCR6, CCL22, CCL4, CCL3
CXCR3 chemokine receptor binding, and Eosinophil migration: CCR5, CCR2, CXCL11, LOC100630489, CXCL10, CXCR3, CCL8, CCL2, CCL5, CCL4, CCL3
Eosinophil migration, and Chemokine (C-C motif) ligand 5 binding: CCR5, CCR2, CCL8, CCL2, CCL5, CCL4
Mixed, incl. CCR10 chemokine receptor binding, and Dendritic cell chemotaxis: CCR9, CCR7, CXCL13, LOC111770212, LOC100063059, CCL25, ACKR4
Mixed, incl. CX3C chemokine receptor binding, and C-X-C chemokine receptor activity: CXCR6, CX3CR1, CXCL16, CCL16, CX3CL1
interleukin-8 binding, and CXC chemokine: CXCR2, LOC100058291, CXCL6, CXCL8, CXCL1
Mixed, incl. CCR3 chemokine receptor binding, and Positive regulation of natural killer cell chemotaxis: CCR3, CCL28, PPBP, CCL26, CCR10, CCL24, CCL27, CCL13, LOC111770210, CXCL14
CCR3 chemokine receptor binding, and CC chemokine, conserved site: CCR3, CCL28, CCL26, CCL24, CCL13
Mixed, incl. Negative regulation of leukocyte proliferation, and Granzyme-mediated programmed cell death signaling pathway: RORC, LAG3, CTLA4, BCL6, ICOS, GZMK, CD27, PRF1, CD1A7, NKG7, HAVCR2, CD70, CD40, TBX21, NCR2, CD2, RAG1, RAG2, LOC100072001, F6W6J0_HORSE, CD69, PDCD1, GZMA, CD58, KLRG1, PDCD1LG2, LOC102149514, ENSECAP00000027821, GNLY, CD80, FOXP3, CD5, KLRD1, CD72, CD83, CD86, CD274, ENSECAP00000044250, CXCR5, LOC100058771, FCAR, CD40LG, LOC100055651, LOC100071927, LOC100050711
Mixed, incl. Autoimmune thyroid disease, and Granzyme-mediated programmed cell death signaling pathway: RORC, LAG3, CTLA4, BCL6, ICOS, GZMK, CD27, PRF1, CD1A7, NKG7, CD70, CD40, TBX21, NCR2, CD2, RAG1, RAG2, CD69, GZMA, CD58, KLRG1, LOC102149514, GNLY, CD80, FOXP3, CD5, KLRD1, CD72, CD83, CD86, ENSECAP00000044250, CXCR5, FCAR, CD40LG, LOC100055651, LOC100050711
Mixed, incl. Autoimmune thyroid disease, and DNA recombinase complex: RORC, LAG3, CTLA4, BCL6, ICOS, CD27, CD1A7, CD70, CD40, TBX21, CD2, RAG1, RAG2, CD69, CD58, KLRG1, CD80, FOXP3, CD5, CD72, CD83, CD86, CXCR5, CD40LG, LOC100055651, LOC100050711
Mixed, incl. DNA recombinase complex, and Allograft rejection: CTLA4, BCL6, ICOS, CD27, CD70, CD40, RAG1, RAG2, CD69, KLRG1, CD80, CD86, CXCR5, CD40LG, LOC100055651, LOC100050711
Mixed, incl. CD28 dependent Vav1 pathway, and ICOS V-set domain: CTLA4, BCL6, ICOS, CD27, CD70, CD40, CD80, CD86, CXCR5, CD40LG
